Organism: Labrys okinawensis. Proteins placed by automatic annotation (unreviewed entries).

Sub-pathway: N-formimidoyl-L-glutamate from L-histidine
Step 1 of 3: histidine ammonia-lyase (EC 4.3.1.3). Genes: hutH (C5L14_08985, A0A2S9QF97)
  L-histidine = trans-urocanate + NH4(+) [RHEA:21232]
Step 2 of 3: urocanate hydratase (EC 4.2.1.49). Genes: hutU (C5L14_17770, A0A2S9QAJ0)
  4-imidazolone-5-propanoate = trans-urocanate + H2O [RHEA:13101]
Step 3 of 3: imidazolonepropionase (EC 3.5.2.7). Genes: hutI (C5L14_08990, A0A2S9QFB2)
  4-imidazolone-5-propanoate + H2O = N-formimidoyl-L-glutamate [RHEA:23660]

Pathway: L-histidine degradation into L-glutamate (amino-acid degradation) in Labrys okinawensis.
